Phenylalanine, tyrosine and tryptophan biosynthesis - Bombus impatiens (common eastern bumble bee)
KEGG pathway bim00400
Organism: Bombus impatiens (common eastern bumble bee) (Eukaryotes > Animals > Insects > Hymenoptera)
Derived from the reference map by orthology, which does not show that the pathway is active here.
Class: Metabolism > Amino acid metabolism

Reactions
* Phenylpyruvate <=> L-Phenylalanine. L-Phenylalanine + 2-Oxoglutarate <=> Phenylpyruvate + L-Glutamate (R00694, EC 2.6.1.1, 2.6.1.5). Catalysed by tyrosine aminotransferase: Tat (100740664); aspartate aminotransferase, cytoplasmic: Got1 (100748545); aspartate aminotransferase, mitochondrial: Got2 (100748683).
* 3-(4-Hydroxyphenyl)pyruvate <=> L-Tyrosine. L-Tyrosine + 2-Oxoglutarate <=> 3-(4-Hydroxyphenyl)pyruvate + L-Glutamate (R00734, EC 2.6.1.1, 2.6.1.5). Catalysed by tyrosine aminotransferase: Tat; aspartate aminotransferase, cytoplasmic: Got1; aspartate aminotransferase, mitochondrial: Got2.
* L-Phenylalanine => L-Tyrosine. Tetrahydrobiopterin + L-Phenylalanine + Oxygen <=> Dihydrobiopterin + L-Tyrosine + H2O (R01795, EC 1.14.16.1). Catalysed by phenylalanine-4-hydroxylase: Hn (100749265).
